Fatty acid biosynthesis - Rhodococcus pyridinivorans SB3094
KEGG pathway rpy00061
Organism: Rhodococcus pyridinivorans SB3094 (Prokaryotes > Bacteria > Actinomycetota > Rhodococcus)
Genes are placed on KEGG's reference pathway by orthology. The organism may not use every step.
Class: Metabolism > Lipid metabolism

[Fatty acid biosynthesis, elongation (module M00083, complete in this genome)]
1. Acetyl-[acyl-carrier protein] + Malonyl-[acyl-carrier protein] => Acetoacetyl-[acp]. Acetyl-[acyl-carrier protein] + Malonyl-[acyl-carrier protein] <=> Acetoacetyl-[acp] + CO2 + Acyl-carrier protein (R04355, EC 2.3.1.-). Catalysed by fatty acid synthase, bacteria type: Y013_00225.
2. Acetoacetyl-[acp] <=> (3R)-3-Hydroxybutanoyl-[acyl-carrier protein]. (3R)-3-Hydroxybutanoyl-[acyl-carrier protein] + NADP+ <=> Acetoacetyl-[acp] + NADPH + H+ (R04533, EC 1.1.1.100, 2.3.1.-). Catalysed by 3-oxoacyl-[acyl-carrier protein] reductase: Y013_03795, fabG (Y013_11490), Y013_13165, Y013_13325, Y013_15530, Y013_23365, fabG (Y013_23505), Y013_25855, Y013_25865; fatty acid synthase, bacteria type: Y013_00225.
3. (3R)-3-Hydroxybutanoyl-[acyl-carrier protein] <=> But-2-enoyl-[acyl-carrier protein]. (3R)-3-Hydroxybutanoyl-[acyl-carrier protein] <=> But-2-enoyl-[acyl-carrier protein] + H2O (R04428, EC 2.3.1.-). Catalysed by fatty acid synthase, bacteria type: Y013_00225.
4. But-2-enoyl-[acyl-carrier protein] <=> Butyryl-[acp]. Butyryl-[acp] + NAD+ <=> But-2-enoyl-[acyl-carrier protein] + NADH + H+ (R04429, EC 2.3.1.-). Catalysed by fatty acid synthase, bacteria type: Y013_00225.
5. Butyryl-[acp] + Malonyl-[acyl-carrier protein] => 3-Oxohexanoyl-[acp]. Butyryl-[acp] + Malonyl-[acyl-carrier protein] <=> 3-Oxohexanoyl-[acp] + CO2 + Acyl-carrier protein (R04952, EC 2.3.1.-). Catalysed by fatty acid synthase, bacteria type: Y013_00225.
6. 3-Oxohexanoyl-[acp] <=> (3R)-3-Hydroxyhexanoyl-[acyl-carrier protein]. (3R)-3-Hydroxyhexanoyl-[acyl-carrier protein] + NADP+ <=> 3-Oxohexanoyl-[acp] + NADPH + H+ (R04953, EC 1.1.1.100, 2.3.1.-). Catalysed by 3-oxoacyl-[acyl-carrier protein] reductase: Y013_03795, fabG, Y013_13165, Y013_13325, Y013_15530, Y013_23365, Y013_25855, Y013_25865; fatty acid synthase, bacteria type: Y013_00225.
7. (3R)-3-Hydroxyhexanoyl-[acyl-carrier protein] <=> trans-Hex-2-enoyl-[acp]. (3R)-3-Hydroxyhexanoyl-[acyl-carrier protein] <=> trans-Hex-2-enoyl-[acp] + H2O (R04954, EC 2.3.1.-). Catalysed by fatty acid synthase, bacteria type: Y013_00225.
8. trans-Hex-2-enoyl-[acp] <=> Hexanoyl-[acp]. Hexanoyl-[acp] + NAD+ <=> trans-Hex-2-enoyl-[acp] + NADH + H+ (R04955, EC 2.3.1.-). Catalysed by fatty acid synthase, bacteria type: Y013_00225.
9. Hexanoyl-[acp] + Malonyl-[acyl-carrier protein] => 3-Oxooctanoyl-[acp]. Hexanoyl-[acp] + Malonyl-[acyl-carrier protein] <=> 3-Oxooctanoyl-[acp] + CO2 + Acyl-carrier protein (R04957, EC 2.3.1.-). Catalysed by fatty acid synthase, bacteria type: Y013_00225.
10. 3-Oxooctanoyl-[acp] <=> (3R)-3-Hydroxyoctanoyl-[acyl-carrier protein]. (3R)-3-Hydroxyoctanoyl-[acyl-carrier protein] + NADP+ <=> 3-Oxooctanoyl-[acp] + NADPH + H+ (R04536, EC 1.1.1.100, 2.3.1.-). Catalysed by 3-oxoacyl-[acyl-carrier protein] reductase: Y013_03795, fabG, Y013_13165, Y013_13325, Y013_15530, Y013_23365, Y013_25855, Y013_25865; fatty acid synthase, bacteria type: Y013_00225.
11. (3R)-3-Hydroxyoctanoyl-[acyl-carrier protein] <=> trans-Oct-2-enoyl-[acp]. (3R)-3-Hydroxyoctanoyl-[acyl-carrier protein] <=> trans-Oct-2-enoyl-[acp] + H2O (R04537, EC 2.3.1.-). Catalysed by fatty acid synthase, bacteria type: Y013_00225.
12. trans-Oct-2-enoyl-[acp] <=> Octanoyl-[acp]. Octanoyl-[acp] + NAD+ <=> trans-Oct-2-enoyl-[acp] + NADH + H+ (R04958, EC 2.3.1.-). Catalysed by fatty acid synthase, bacteria type: Y013_00225.
13. Octanoyl-[acp] + Malonyl-[acyl-carrier protein] => 3-Oxodecanoyl-[acp]. Octanoyl-[acp] + Malonyl-[acyl-carrier protein] <=> 3-Oxodecanoyl-[acp] + CO2 + Acyl-carrier protein (R04960, EC 2.3.1.-). Catalysed by fatty acid synthase, bacteria type: Y013_00225.
14. 3-Oxodecanoyl-[acp] <=> (3R)-3-Hydroxydecanoyl-[acyl-carrier protein]. (3R)-3-Hydroxydecanoyl-[acyl-carrier protein] + NADP+ <=> 3-Oxodecanoyl-[acp] + NADPH (R04534, EC 1.1.1.100, 2.3.1.-). Catalysed by 3-oxoacyl-[acyl-carrier protein] reductase: Y013_03795, fabG, Y013_13165, Y013_13325, Y013_15530, Y013_23365, Y013_25855, Y013_25865; fatty acid synthase, bacteria type: Y013_00225.
15. (3R)-3-Hydroxydecanoyl-[acyl-carrier protein] <=> trans-Dec-2-enoyl-[acp]. (3R)-3-Hydroxydecanoyl-[acyl-carrier protein] <=> trans-Dec-2-enoyl-[acp] + H2O (R04535, EC 2.3.1.-). Catalysed by fatty acid synthase, bacteria type: Y013_00225.
16. trans-Dec-2-enoyl-[acp] <=> Decanoyl-[acp]. Decanoyl-[acp] + NAD+ <=> trans-Dec-2-enoyl-[acp] + NADH + H+ (R04961, EC 2.3.1.-). Catalysed by fatty acid synthase, bacteria type: Y013_00225.
17. Decanoyl-[acp] + Malonyl-[acyl-carrier protein] => 3-Oxododecanoyl-[acp]. Decanoyl-[acp] + Malonyl-[acyl-carrier protein] <=> 3-Oxododecanoyl-[acp] + CO2 + Acyl-carrier protein (R04963, EC 2.3.1.-). Catalysed by fatty acid synthase, bacteria type: Y013_00225.
18. 3-Oxododecanoyl-[acp] <=> (3R)-3-Hydroxydodecanoyl-[acyl-carrier protein]. (3R)-3-Hydroxydodecanoyl-[acyl-carrier protein] + NADP+ <=> 3-Oxododecanoyl-[acp] + NADPH + H+ (R04964, EC 1.1.1.100, 2.3.1.-). Catalysed by 3-oxoacyl-[acyl-carrier protein] reductase: Y013_03795, fabG, Y013_13165, Y013_13325, Y013_15530, Y013_23365, Y013_25855, Y013_25865; fatty acid synthase, bacteria type: Y013_00225.
19. (3R)-3-Hydroxydodecanoyl-[acyl-carrier protein] <=> trans-Dodec-2-enoyl-[acp]. (3R)-3-Hydroxydodecanoyl-[acyl-carrier protein] <=> trans-Dodec-2-enoyl-[acp] + H2O (R04965, EC 2.3.1.-). Catalysed by fatty acid synthase, bacteria type: Y013_00225.
20. trans-Dodec-2-enoyl-[acp] <=> Dodecanoyl-[acyl-carrier protein]. Dodecanoyl-[acyl-carrier protein] + NAD+ <=> trans-Dodec-2-enoyl-[acp] + NADH + H+ (R04724, EC 2.3.1.-). Catalysed by fatty acid synthase, bacteria type: Y013_00225.
21. Dodecanoyl-[acyl-carrier protein] + Malonyl-[acyl-carrier protein] => 3-Oxotetradecanoyl-[acp]. Dodecanoyl-[acyl-carrier protein] + Malonyl-[acyl-carrier protein] <=> 3-Oxotetradecanoyl-[acp] + CO2 + Acyl-carrier protein (R04726, EC 2.3.1.-). Catalysed by fatty acid synthase, bacteria type: Y013_00225.
22. 3-Oxotetradecanoyl-[acp] <=> (3R)-3-Hydroxytetradecanoyl-[acyl-carrier protein]. (3R)-3-Hydroxytetradecanoyl-[acyl-carrier protein] + NADP+ <=> 3-Oxotetradecanoyl-[acp] + NADPH + H+ (R04566, EC 1.1.1.100, 2.3.1.-). Catalysed by 3-oxoacyl-[acyl-carrier protein] reductase: Y013_03795, fabG, Y013_13165, Y013_13325, Y013_15530, Y013_23365, Y013_25855, Y013_25865; fatty acid synthase, bacteria type: Y013_00225.
23. (3R)-3-Hydroxytetradecanoyl-[acyl-carrier protein] <=> trans-Tetradec-2-enoyl-[acp]. (3R)-3-Hydroxytetradecanoyl-[acyl-carrier protein] <=> trans-Tetradec-2-enoyl-[acp] + H2O (R04568, EC 2.3.1.-). Catalysed by fatty acid synthase, bacteria type: Y013_00225.
24. trans-Tetradec-2-enoyl-[acp] <=> Tetradecanoyl-[acp]. Tetradecanoyl-[acp] + NAD+ <=> trans-Tetradec-2-enoyl-[acp] + NADH + H+ (R04966, EC 2.3.1.-). Catalysed by fatty acid synthase, bacteria type: Y013_00225.
25. Tetradecanoyl-[acp] + Malonyl-[acyl-carrier protein] => 3-Oxohexadecanoyl-[acp]. Tetradecanoyl-[acp] + Malonyl-[acyl-carrier protein] <=> 3-Oxohexadecanoyl-[acp] + CO2 + Acyl-carrier protein (R04968, EC 2.3.1.-). Catalysed by fatty acid synthase, bacteria type: Y013_00225.
26. 3-Oxohexadecanoyl-[acp] <=> (3R)-3-Hydroxypalmitoyl-[acyl-carrier protein]. (3R)-3-Hydroxypalmitoyl-[acyl-carrier protein] + NADP+ <=> 3-Oxohexadecanoyl-[acp] + NADPH + H+ (R04543, EC 1.1.1.100, 2.3.1.-). Catalysed by 3-oxoacyl-[acyl-carrier protein] reductase: Y013_03795, fabG, Y013_13165, Y013_13325, Y013_15530, Y013_23365, Y013_25855, Y013_25865; fatty acid synthase, bacteria type: Y013_00225.
27. (3R)-3-Hydroxypalmitoyl-[acyl-carrier protein] <=> trans-Hexadec-2-enoyl-[acp]. (3R)-3-Hydroxypalmitoyl-[acyl-carrier protein] <=> trans-Hexadec-2-enoyl-[acp] + H2O (R04544, EC 2.3.1.-). Catalysed by fatty acid synthase, bacteria type: Y013_00225.
28. trans-Hexadec-2-enoyl-[acp] <=> Hexadecanoyl-[acp]. Hexadecanoyl-[acp] + NAD+ <=> trans-Hexadec-2-enoyl-[acp] + NADH + H+ (R04969, EC 2.3.1.-). Catalysed by fatty acid synthase, bacteria type: Y013_00225.

[Fatty acid biosynthesis, initiation (module M00082, complete in this genome)]
1. Acetyl-CoA <=> Malonyl-CoA. ATP + Acetyl-CoA + HCO3- <=> ADP + Orthophosphate + Malonyl-CoA (R00742, EC 6.4.1.2). Catalysed by acetyl-CoA carboxylase biotin carboxyl carrier protein: Y013_07495; acetyl-CoA/propionyl-CoA/long-chain acyl-CoA carboxylase, biotin carboxylase, biotin carboxyl carrier protein: Y013_07795; acetyl-CoA/propionyl-CoA carboxylase carboxyl transferase subunit: Y013_06235.
2. Malonyl-CoA => Malonyl-[acyl-carrier protein]. Malonyl-CoA + Acyl-carrier protein <=> CoA + Malonyl-[acyl-carrier protein] (R01626, EC 2.3.1.39, 2.3.1.-). Catalysed by [acyl-carrier-protein] S-malonyltransferase: Y013_06220; fatty acid synthase, bacteria type: Y013_00225.
3. From the substrate of step 1: Acetyl-CoA => Acetyl-[acyl-carrier protein]. Acetyl-CoA + Acyl-carrier protein <=> CoA + Acetyl-[acyl-carrier protein] (R01624, EC 2.3.1.-). Catalysed by fatty acid synthase, bacteria type: Y013_00225.
4. Acetyl-[acyl-carrier protein] + Malonyl-[acyl-carrier protein] => Acetoacetyl-[acp]. Reaction R04355 (Y013_00225), as in step 1 of module M00083.
  Alternative to steps 3-4: Acetyl-CoA + Malonyl-[acyl-carrier protein] => Acetoacetyl-[acp]. Acetyl-CoA + Malonyl-[acyl-carrier protein] <=> Acetoacetyl-[acp] + CoA + CO2 (R10707, EC 2.3.1.180). Catalysed by 3-oxoacyl-[acyl-carrier-protein] synthase III: Y013_23360.

[Further reactions]
  Hexadecanoic acid => Palmitoyl-CoA. ATP + Hexadecanoic acid + CoA <=> AMP + Palmitoyl-CoA + Diphosphate (R01280, EC 6.2.1.3). Catalysed by long-chain-fatty-acid---CoA ligase: Y013_03250, Y013_03885, Y013_07130, Y013_15540, Y013_16980, Y013_23155, Y013_23190, Y013_24255.
  3-Oxoacyl-[acyl-carrier protein] <=> (3R)-3-Hydroxyacyl-[acyl-carrier protein]. (3R)-3-Hydroxyacyl-[acyl-carrier protein] + NADP+ <=> 3-Oxoacyl-[acyl-carrier protein] + NADPH + H+ (R02767, EC 1.1.1.100). Catalysed by 3-oxoacyl-[acyl-carrier protein] reductase: Y013_03795, fabG, Y013_13165, Y013_13325, Y013_15530, Y013_23365, Y013_25855, Y013_25865.
  Hexadecanoyl-[acp] + Malonyl-[acyl-carrier protein] => 3-Oxostearoyl-[acp]. Hexadecanoyl-[acp] + Malonyl-[acyl-carrier protein] <=> 3-Oxostearoyl-[acp] + Acyl-carrier protein + CO2 (R07762, EC 2.3.1.-). Catalysed by fatty acid synthase, bacteria type: Y013_00225.
  3-Oxostearoyl-[acp] <=> (3R)-3-Hydroxyoctadecanoyl-[acyl-carrier protein]. 3-Oxostearoyl-[acp] + NADPH + H+ <=> (3R)-3-Hydroxyoctadecanoyl-[acyl-carrier protein] + NADP+ (R07763, EC 1.1.1.100, 2.3.1.-). Catalysed by 3-oxoacyl-[acyl-carrier protein] reductase: Y013_03795, fabG, Y013_13165, Y013_13325, Y013_15530, Y013_23365, Y013_25855, Y013_25865; fatty acid synthase, bacteria type: Y013_00225.
  (3R)-3-Hydroxyoctadecanoyl-[acyl-carrier protein] <=> (2E)-Octadecenoyl-[acp]. (3R)-3-Hydroxyoctadecanoyl-[acyl-carrier protein] <=> (2E)-Octadecenoyl-[acp] + H2O (R07764, EC 2.3.1.-). Catalysed by fatty acid synthase, bacteria type: Y013_00225.
  (2E)-Octadecenoyl-[acp] <=> Octadecanoyl-[acyl-carrier protein]. (2E)-Octadecenoyl-[acp] + NADH + H+ <=> Octadecanoyl-[acyl-carrier protein] + NAD+ (R07765, EC 2.3.1.-). Catalysed by fatty acid synthase, bacteria type: Y013_00225.
  Octadecanoyl-[acyl-carrier protein] => Oleoyl-[acyl-carrier protein]. Octadecanoyl-[acyl-carrier protein] + 2 Reduced ferredoxin + Oxygen + 2 H+ <=> Oleoyl-[acyl-carrier protein] + 2 Oxidized ferredoxin + 2 H2O (R03370, EC 1.14.19.2). Catalysed by acyl-[acyl-carrier protein] desaturase: Y013_20050.
  Hexadecanoyl-[acp] => Hexadecenoyl-[acyl-carrier protein]. Hexadecanoyl-[acp] + 2 Reduced ferredoxin + Oxygen + 2 H+ <=> Hexadecenoyl-[acyl-carrier protein] + 2 Oxidized ferredoxin + 2 H2O (R08161, EC 1.14.19.2). Catalysed by acyl-[acyl-carrier protein] desaturase: Y013_20050.
  Hexadecanoyl-[acp] => Palmitoyl-CoA. Hexadecanoyl-[acp] + CoA <=> Palmitoyl-CoA + Acyl-carrier protein (R10700, EC 2.3.1.-). Catalysed by fatty acid synthase, bacteria type: Y013_00225.
  Long-chain fatty acid => Long-chain acyl-CoA. ATP + Long-chain fatty acid + CoA <=> AMP + Diphosphate + Long-chain acyl-CoA (R00390, EC 6.2.1.3). Catalysed by long-chain-fatty-acid---CoA ligase: Y013_03250, Y013_03885, Y013_07130, Y013_15540, Y013_16980, Y013_23155, Y013_23190, Y013_24255.
  Malonyl-CoA + Acetyl-CoA => Long-chain acyl-CoA. Acetyl-CoA + n Malonyl-CoA + n NADPH + n NADH + 2n H+ <=> Long-chain acyl-CoA + n CoA + n CO2 + n NADP+ + n NAD+ + n H2O (R12328, EC 2.3.1.-). Catalysed by fatty acid synthase, bacteria type: Y013_00225.

[Other genes on the map]
  Y013_06225: acyl carrier protein [K02078]
  Y013_19140: short-chain dehydrogenase [K28220; EC 1.1.-.-]

[Modules complete in this genome]
  beta-Oxidation, acyl-CoA synthesis (M00086)
  Fatty acid biosynthesis, initiation (M00082)
  Fatty acid biosynthesis, elongation (M00083)
